Ubiquinone biosynthesis in Maliibacterium massiliense Marseille-P3954

Genome GCF_900604345.1 (Clostridia); 2 of 9 orthologous groups present.

- UbiA, 4-hydroxybenzoate polyprenyltransferase (COG0382; EC 2.5.1.39): ED704_RS04015 (WP_243108405.1, 301 aa)
  an all-trans-polyprenyl diphosphate + 4-hydroxybenzoate = a 4-hydroxy-3-(all-trans-polyprenyl)benzoate + diphosphate
- UbiG, 2-polyprenyl-6-hydroxyphenol methylase (COG2227; EC 2.1.1.222): ED704_RS09265 (WP_162990888.1, 248 aa)
  a 3-(all-trans-polyprenyl)benzene-1,2-diol + S-adenosyl-L-methionine = a 2-methoxy-6-(all-trans-polyprenyl)phenol + S-adenosyl-L-homocysteine + H(+)
Not found in this genome: UbiC (COG3161), UbiD (COG0043), UbiX (COG0163), UbiH (COG0654), AarF (COG0661), COQ7 (COG2941), COQ4 (COG5031)
